Steroid biosynthesis - Neodiprion virginianus
KEGG pathway nvg00100
Organism: Neodiprion virginianus (Eukaryotes > Animals > Insects > Hymenoptera)
The steps and any description are KEGG's general ones. This genome's genes are matched to them by orthology.
Only part of this genome's gene assignments is listed here.
Class: Metabolism > Lipid metabolism

Reactions
- Isofucosterol => beta-Sitosterol. Isofucosterol + NADPH + H+ <=> beta-Sitosterol + NADP+ (R07488, EC 1.3.1.-). Catalysed by Delta24-sterol reductase: 124305870.
- 24-Methylenecholesterol => Campesterol. 24-Methylenecholesterol + NADPH + H+ <=> Campesterol + NADP+ (R07493, EC 1.3.1.-). Catalysed by Delta24-sterol reductase: 124305870.
- Zymosterol <=> 5alpha-Cholest-8-en-3beta-ol. Zymosterol + NADPH + H+ <=> 5alpha-Cholest-8-en-3beta-ol + NADP+ (R07498, EC 1.3.1.72). Catalysed by Delta24-sterol reductase: 124305870.
- 24-Methylenecholesterol => 24-epi-Campesterol. 24-Methylenecholesterol + NADPH + H+ <=> 24-epi-Campesterol + NADP+ (R11096, EC 1.3.1.-). Catalysed by Delta24-sterol reductase: 124305870.
- Lanosterol <=> 24,25-Dihydrolanosterol. Lanosterol + NADPH + H+ <=> 24,25-Dihydrolanosterol + NADP+ (R03689, EC 1.3.1.72). Catalysed by Delta24-sterol reductase: 124305870.
- 14-Demethyllanosterol <=> 4,4-Dimethyl-5alpha-cholesta-8-en-3beta-ol. 14-Demethyllanosterol + NADPH + H+ <=> 4,4-Dimethyl-5alpha-cholesta-8-en-3beta-ol + NADP+ (R07499, EC 1.3.1.72). Catalysed by Delta24-sterol reductase: 124305870.
- 7-Dehydrodesmosterol <=> 7-Dehydrocholesterol. 7-Dehydrodesmosterol + NADPH + H+ <=> 7-Dehydrocholesterol + NADP+ (R07507, EC 1.3.1.72). Catalysed by Delta24-sterol reductase: 124305870.
- Lathosterol <=> 5alpha-Cholesta-7,24-dien-3beta-ol. Lathosterol + NADP+ <=> 5alpha-Cholesta-7,24-dien-3beta-ol + NADPH + H+ (R05703, EC 1.3.1.72). Catalysed by Delta24-sterol reductase: 124305870.
- Cholesterol <=> Desmosterol. Cholesterol + NADP+ <=> Desmosterol + H+ + NADPH (R01457, EC 1.3.1.72). Catalysed by Delta24-sterol reductase: 124305870.
- Cholesterol <=> Cholesterol ester. Acyl-CoA + Cholesterol <=> CoA + Cholesterol ester (R01461, EC 2.3.1.26). Catalysed by sterol O-acyltransferase: 124301797.
- Cholesterol ester => Cholesterol. Cholesterol ester + H2O <=> Cholesterol + Fatty acid (R01462, EC 3.1.1.13). Catalysed by lysosomal acid lipase/cholesteryl ester hydrolase: 124307249.
